Chorismate biosynthesis in Brachyspira hyodysenteriae WA1

Class: Metabolic intermediate biosynthesis. Proteins placed by automatic annotation (unreviewed entries).

Sub-pathway: chorismate from D-erythrose 4-phosphate and phosphoenolpyruvate
Step 2 of 7: 3-dehydroquinate synthase (EC 4.2.3.4). Genes: aroB (BHWA1_02555, A0A3B6VKD0)
  7-phospho-2-dehydro-3-deoxy-D-arabino-heptonate = 3-dehydroquinate + phosphate [RHEA:21968]
Step 3 of 7: 3-dehydroquinate dehydratase (EC 4.2.1.10). Genes: aroQ (BHWA1_00617, A0A3B6VB88), aroD (BHWA1_01176, A0A3B6VI56)
  3-dehydroquinate = 3-dehydroshikimate + H2O [RHEA:21096]
Step 4 of 7: shikimate dehydrogenase (NADP(+)) (EC 1.1.1.25). Genes: aroE (BHWA1_01175, A0A3B6V954)
  shikimate + NADP(+) = 3-dehydroshikimate + NADPH + H(+) [RHEA:17737]
Step 5 of 7: shikimate kinase (EC 2.7.1.71). Genes: aroK (BHWA1_02424, A0A3B6VJZ1)
  shikimate + ATP = 3-phosphoshikimate + ADP + H(+) [RHEA:13121]
Step 7 of 7: chorismate synthase (EC 4.2.3.5). Genes: aroC (BHWA1_01410, A0A3B6VFZ8)
  5-O-(1-carboxyvinyl)-3-phosphoshikimate = chorismate + phosphate [RHEA:21020]
